Glycolysis in Candidatus Izimaplasma bacterium HR1

Genome GCA_000755705.1 (Mycoplasmota); 10 of 18 orthologous groups present.

- Pgi, Glucose-6-phosphate isomerase (COG0166; EC 5.3.1.9): KQ51_00435 (AIO18323.1, 444 aa)
  alpha-D-glucose 6-phosphate = beta-D-fructose 6-phosphate
- PfkA, 6-phosphofructokinase, ATP- or PPi-dependent (COG0205; EC 2.7.1.11;EC 2.7.1.90): KQ51_00553 (AIO18433.1, 318 aa), KQ51_00670 (AIO18550.1, 407 aa), KQ51_01796 (AIO19670.1, 382 aa), KQ51_01805 (AIO19679.1, 402 aa)
  beta-D-fructose 6-phosphate + ATP = beta-D-fructose 1,6-bisphosphate + ADP + H(+); beta-D-fructose 6-phosphate + diphosphate = beta-D-fructose 1,6-bisphosphate + phosphate + H(+)
- RbsK, 6-phosphofructokinase, ribokinase family (COG0524; EC 2.7.1.11): KQ51_01156 (AIO19033.1, 295 aa), KQ51_01500 (AIO19376.1, 313 aa), KQ51_01759 (AIO19633.1, 606 aa)
  beta-D-fructose 6-phosphate + ATP = beta-D-fructose 1,6-bisphosphate + ADP + H(+)
- Fba, Fructose bisphosphate aldolase, class II (COG0191; EC 4.1.2.13): KQ51_00342 (AIO18230.1, 288 aa)
  beta-D-fructose 1,6-bisphosphate = D-glyceraldehyde 3-phosphate + dihydroxyacetone phosphate
- TpiA, Triosephosphate isomerase (COG0149; EC 5.3.1.1): KQ51_00830 (AIO18710.1, 252 aa)
  D-glyceraldehyde 3-phosphate = dihydroxyacetone phosphate
- GapA, Glyceraldehyde-3-phosphate dehydrogenase (COG0057; EC 1.2.1.12): KQ51_01657 (AIO19533.1, 337 aa)
  D-glyceraldehyde 3-phosphate + phosphate + NAD(+) = (2R)-3-phospho-glyceroyl phosphate + NADH + H(+)
- Pgk, 3-phosphoglycerate kinase (COG0126; EC 2.7.2.3): KQ51_00828 (AIO18708.1, 396 aa)
  (2R)-3-phosphoglycerate + ATP = (2R)-3-phospho-glyceroyl phosphate + ADP
- GpmI, Phosphoglycerate mutase, BPG-independent (COG0696; EC 5.4.2.12): KQ51_00937 (AIO18817.1, 504 aa)
  (2R)-2-phosphoglycerate = (2R)-3-phosphoglycerate
- Eno, Enolase (COG0148; EC 4.2.1.11): KQ51_00938 (AIO18818.1, 430 aa)
  (2R)-2-phosphoglycerate = phosphoenolpyruvate + H2O
- PykF, Pyruvate kinase (COG0469; EC 2.7.1.40): KQ51_00554 (AIO18434.1, 477 aa)
  pyruvate + ATP = phosphoenolpyruvate + ADP + H(+)
Not found in this genome: Glk (COG0837), Hxk (COG5026), OxdD (COG2140), Pfk2 (COG4809), Fba1 (COG3588), FbaB (COG1830), GpmA (COG0588), ApgM (COG3635)
